# Cyanoamino acid metabolism - Aerococcus loyolae
KEGG pathway aloy00460
Organism: Aerococcus loyolae (Prokaryotes > Bacteria > Bacilli > Aerococcus)
Derived from the reference map by orthology, which does not show that the pathway is active here.
Class: Metabolism > Metabolism of other amino acids

Reactions:
- L-Asparagine => L-Aspartate. L-Asparagine + H2O <=> L-Aspartate + Ammonia (R00485, EC 3.5.1.1). Catalysed by L-asparaginase: CJ190_000060.
- Glycine <=> L-Serine. 5,10-Methylenetetrahydrofolate + Glycine + H2O <=> Tetrahydrofolate + L-Serine (R00945, EC 2.1.2.1). Catalysed by glycine hydroxymethyltransferase: glyA (CJ190_003780).
